Lipoprotein biosynthesis (N-acyl transfer) in Sulfurimicrobium lacus

Class: Protein modification. Proteins placed by automatic annotation (unreviewed entries).

Member: apolipoprotein N-acyltransferase (EC 2.3.1.269). Genes: lnt (SKTS_05190, A0A6F8V721)
  N-terminal S-1,2-diacyl-sn-glyceryl-L-cysteinyl-[lipoprotein] + a glycerophospholipid = N-acyl-S-1,2-diacyl-sn-glyceryl-L-cysteinyl-[lipoprotein] + a 2-acyl-sn-glycero-3-phospholipid + H(+) [RHEA:48228]
